Glycine and Serine Metabolism in Insolitispirillum peregrinum DSM 11589
Subsystem of EMBL GEMs Insolitispirillum peregrinum DSM 11589, a genome-scale metabolic model of Insolitispirillum peregrinum DSM 11589. It holds 10 reactions and 11 genes.
The model file names no subsystems; reactions are grouped by the subsystem or pathway that their identifiers have in BiGG, VMH, KEGG or MetaCyc, so a group may be only a fragment of its pathway.

- NADP+ + D-Serine <-> 2-Aminomalonate semialdehyde + H+ + NADPH in the cytosol. D-serine dehydrogenase, encoded by WP_076401776.1.
- NADP+ + L-Serine <-> 2-Aminomalonate semialdehyde + H+ + NADPH in the cytosol. L-serine dehydrogenase (EC 1.1.1.276), encoded by WP_076401776.1.
- ATP + (R)-Glycerate -> D-Glycerate 2-phosphate + ADP + H+ in the cytosol. Glycerate kinase (EC 2.7.1.31), encoded by WP_076401321.1.
- 3-Phospho-D-glycerate + NAD+ -> 3-Phosphohydroxypyruvate + H+ + NADH in the cytosol. Phosphoglycerate dehydrogenase (EC 1.1.1.95), encoded by WP_076398486.1 or WP_076400408.1 or WP_076402050.1.
- 3-Phosphohydroxypyruvate + L-Glutamate -> 2-Oxoglutarate + O-Phospho-L-serine in the cytosol. Phosphoserine transaminase (EC 2.6.1.52), encoded by WP_076398422.1.
- H2O + O-Phospho-L-serine -> Phosphate + L-Serine in the cytosol. Phosphoserine phosphatase (L-serine) (EC 3.1.3.3), encoded by WP_076397879.1 or WP_076400314.1.
- L-Serine + 5,6,7,8-Tetrahydrofolate <-> Glycine + H2O + 5,10-Methylenetetrahydrofolate in the cytosol. Glycine hydroxymethyltransferase, reversible (EC 2.1.2.1), encoded by WP_076398404.1.
- Acetyl-CoA + Glycine <-> L-2-Amino-3-oxobutanoate + CoA in the cytosol. Glycine C-acetyltransferase (EC 2.3.1.37), no gene assigned.
- L-Serine -> Ammonium + Pyruvate in the cytosol. L-serine deaminase (EC 4.3.1.19), encoded by WP_076400452.1.
- D-Serine -> Ammonium + Pyruvate in the cytosol. D-serine deaminase (EC 4.3.1.18), encoded by WP_084194894.1.

Genes: WP_076401776.1, WP_076398404.1, WP_076401321.1, WP_076398486.1, WP_076400408.1, WP_076402050.1, WP_076398422.1, WP_076397879.1, WP_076400314.1, WP_084194894.1, WP_076400452.1